Protein modification > phosphorylation > TKL protein kinase superfamily > RLCK-VIII receptor-like protein kinase families > receptor-like protein kinase (RLCK-VIII)
Trochodendron aralioides, MapMan bin assignment (PLAZA 5.0)

Identifier: 18.4.1.38.1
Parent bin: Protein modification > phosphorylation > TKL protein kinase superfamily > RLCK-VIII receptor-like protein kinase families

Genes assigned to this bin (6):
TAR636G1055, TAR362G1009, TAR365G0053, TAR633G0110, TAR369G0918, TAR633G1454
